Phospholipid metabolism in Pseudomonas corrugata

Class: Lipid metabolism. Proteins placed by automatic annotation (unreviewed entries).

Member: acyl phosphate:glycerol-3-phosphate acyltransferase (EC 2.3.1.275). Genes: plsY (ALQ77_00626, A0A3M3EB10)
  an acyl phosphate + sn-glycerol 3-phosphate = a 1-acyl-sn-glycero-3-phosphate + phosphate [RHEA:34075]
Member: phosphate acyltransferase (EC 2.3.1.274). Genes: plsX (ALQ77_03143, A0A3M3DX83)
  a fatty acyl-[ACP] + phosphate = an acyl phosphate + holo-[ACP] [RHEA:42292]
